# Clade-specific metabolism > Brassicaceae

Organism: Brassica oleracea
Source: MapMan bin assignment (PLAZA 5.0)

Clade-specific metabolism > Brassicaceae > glucosinolate biosynthesis (74):
- BolC4t22055H
- BolC2t06605H
- BolC3t14412H
- BolC3t17309H
- BolC3t20109H
- BolC7t44977H
- BolC9t55010H
- BolC6t39017H
- BolC4t25797H
- BolC7t44978H
- BolC1t00168H
- BolC3t20180H
- BolC4t27895H
- BolC6t38481H
- BolC6t39857H
- BolC7t46690H
- BolC9t59907H
- BolC2t09728H
- BolC8t49154H
- BolC1t00094H
- BolC4t28428H
- BolC5t31022H
- BolC2t09729H
- BolC4t27617H
- BolC2t12156H
- BolC5t30386H
- BolC1t00820H
- BolC6t39856H
- BolC4t26732H
- BolC2t09727H
- BolC9t55012H
- BolC8t52306H
- BolC9t54392H
- BolC8t47666H
- BolC4t22054H
- BolC6t40408H
- BolC3t16021H
- BolC6t39855H
- BolC8t51536H
- BolC9t53178H
- BolC2t08302H
- BolC3t21172H
- BolC4t23346H
- BolC2t09190H
- BolC8t51537H
- BolC2t09994H
- BolC2t07573H
- BolC1t00164H
- BolC1t00169H
- BolC7t46258H
- BolC3t16025H
- BolC9t54864H
- BolC4t27502H
- BolC9t55225H
- BolC3t17345H
- BolC4t27501H
- BolC9t53177H
- BolC9t55220H
- BolC3t15608H
- BolC3t21171H
- BolC3t20191H
- BolC3t14411H
- BolC3t15222H
- BolC4t25824H
- BolC9t57757H
- BolC3t20185H
- BolC9t53179H
- BolC8t47784H
- BolC3t13952H
- BolC5t33230H
- BolC6t38215H
- BolC1t00165H
- BolC5t30183H
- BolC7t40482H

Clade-specific metabolism > Brassicaceae > glucosinolate degradation (33):
BolC1t02748H BolC1t04153H BolC1t04757H BolC2t06793H BolC2t07149H BolC2t11932H BolC2t11975H BolC2t11983H BolC3t14010H BolC3t19195H BolC3t21331H BolC3t21362H BolC3t21363H BolC4t27514H BolC4t27675H BolC5t32056H BolC5t32066H BolC5t33742H BolC5t33748H BolC5t33997H BolC5t33998H BolC5t34011H BolC6t35825H BolC6t36459H BolC6t36463H
BolC6t36745H BolC6t38826H BolC7t43256H BolC8t48254H BolC8t49324H BolC9t54147H BolC9t54148H BolC9t54149H

Identifier: 30.1
Parent bin: Clade-specific metabolism
Child terms with annotated genes: Clade-specific metabolism > Brassicaceae > glucosinolate biosynthesis (74); Clade-specific metabolism > Brassicaceae > glucosinolate degradation (33)
